# Selenocompound metabolism - Fusarium poae
KEGG pathway fpoa00450
Organism: Fusarium poae (Eukaryotes > Fungi > Ascomycetes > Sordariomycetes)
Derived from the reference map by orthology, which does not show that the pathway is active here.
Class: Metabolism > Metabolism of other amino acids

Reactions
* Selenate => Adenylyl selenate. ATP + Selenate <=> Diphosphate + Adenylyl selenate (R04929, EC 2.7.7.4). Catalysed by sulfate adenylyltransferase: MET3 (FPOAC1_005028).
* Se-Methyl-L-selenocysteine => Methaneselenol. Se-Methyl-L-selenocysteine + H2O <=> Pyruvate + Ammonia + Methaneselenol (R09366, EC 4.4.1.1). Catalysed by cystathionine gamma-lyase: CYS3 (FPOAC1_001266).
* L-Selenocysteine => L-Selenocystathionine. O-Phosphorylhomoserine + L-Selenocysteine <=> L-Selenocystathionine + Orthophosphate (R04944, EC 2.5.1.48). Catalysed by cystathionine gamma-synthase: FPOAC1_000522, FPOAC1_005063, MET7 (FPOAC1_011780).
* L-Selenocystathionine => Selenohomocysteine. L-Selenocystathionine + H2O <=> Selenohomocysteine + Ammonia + Pyruvate (R04941, EC 4.4.1.13). Catalysed by cysteine-S-conjugate beta-lyase: MET2 (FPOAC1_002045).
* Selenohomocysteine => L-Selenomethionine. Selenohomocysteine + 5-Methyltetrahydropteroyltri-L-glutamate <=> L-Selenomethionine + Tetrahydropteroyltri-L-glutamate (R09365, EC 2.1.1.14). Catalysed by 5-methyltetrahydropteroyltriglutamate--homocysteine methyltransferase: MET26 (FPOAC1_009552).
* L-Selenomethionine => Methaneselenol. L-Selenomethionine + H2O <=> Methaneselenol + Ammonia + 2-Oxobutanoate (R04770, EC 4.4.1.1). Catalysed by cystathionine gamma-lyase: CYS3.
* L-Selenomethionine => Selenomethionyl-tRNA(Met). ATP + L-Selenomethionine + tRNA(Met) <=> AMP + Diphosphate + Selenomethionyl-tRNA(Met) (R04773, EC 6.1.1.10). Catalysed by methionyl-tRNA synthetase: FPOAC1_004737, FPOAC1_008876.
* L-Selenocysteine => L-Selenocystathionine. O-Succinyl-L-homoserine + L-Selenocysteine <=> L-Selenocystathionine + Succinate (R04946, EC 2.5.1.48). Catalysed by cystathionine gamma-synthase: FPOAC1_000522, FPOAC1_005063, MET7.
* Selenite => Hydrogen selenide. Hydrogen selenide + 3 NADP+ + 3 H2O <=> Selenite + 3 NADPH + 5 H+ (R03596, EC 1.8.1.9). Catalysed by thioredoxin reductase (NADPH): CYS9 (FPOAC1_000921).
* Methylselenic acid => Methaneselenol. 2 NADPH + 2 H+ + Methylselenic acid <=> 2 NADP+ + 2 H2O + Methaneselenol (R09372, EC 1.8.1.9). Catalysed by thioredoxin reductase (NADPH): CYS9.
